A KEGG organism pathway
Organism: Gloeocapsopsis dulcis (Prokaryotes > Bacteria > Cyanobacteriota > Gloeocapsopsis)
The steps and any description are KEGG's general ones. This genome's genes are matched to them by orthology.

[Reaction sequence 1 (genes listed for only part of it)]
1) L-Glutamate => 4-Aminobutanoate. L-Glutamate <=> 4-Aminobutanoate + CO2 (R00261, EC 4.1.1.15). Catalysed by glutamate decarboxylase: panP (P0S91_25855).
2) 4-Aminobutanoate <=> Succinate semialdehyde. Reaction R01648 or R10178. No gene is listed for this step.
3) Succinate semialdehyde => Succinate. Succinate semialdehyde + NAD+ + H2O <=> Succinate + NADH + H+ (R00713, EC 1.2.1.16). Catalysed by succinate-semialdehyde dehydrogenase / glutarate-semialdehyde dehydrogenase: P0S91_02860. Alternatively: Succinate semialdehyde + NADP+ + H2O <=> Succinate + NADPH + H+ (R00714, EC 1.2.1.16, 1.2.1.79). Catalysed by succinate-semialdehyde dehydrogenase / glutarate-semialdehyde dehydrogenase: P0S91_02860.

[Further reactions]
- Succinate <=> Fumarate. Quinone + Succinate <=> Hydroquinone + Fumarate (R02164, EC 1.3.5.1). Catalysed by succinate dehydrogenase flavoprotein subunit: P0S91_03765; succinate dehydrogenase iron-sulfur subunit: P0S91_19260; succinate dehydrogenase cytochrome b subunit: P0S91_04430.
- Pyruvate => (S)-2-Acetolactate. (S)-2-Acetolactate + CO2 <=> 2 Pyruvate (R00226, EC 2.2.1.6). Catalysed by acetolactate synthase I/II/III large subunit: P0S91_02855, ilvB (P0S91_04830); acetolactate synthase I/III small subunit: ilvN (P0S91_05880).
- (S)-3-Hydroxybutanoyl-CoA <=> Acetoacetyl-CoA. (S)-3-Hydroxybutanoyl-CoA + NADP+ <=> Acetoacetyl-CoA + NADPH + H+ (R01976, EC 1.1.1.157). Catalysed by 3-hydroxybutyryl-CoA dehydrogenase: P0S91_25800.
- Maleic acid <=> Fumarate (R01087, EC 5.2.1.1). Catalysed by maleate isomerase: P0S91_00795.

[Compounds on the reference map, across all species]
Pyruvate; Acetyl-CoA; L-Glutamate; 2-Oxoglutarate; Succinate; Succinyl-CoA; Fumarate; Methanol; Butanoyl-CoA; Acetoacetate; Acetone; Succinate semialdehyde; Butanoic acid; Acetoacetyl-CoA; 4-Aminobutanoate; (S)-3-Hydroxy-3-methylglutaryl-CoA; (R)-Malate; Diacetyl; (R)-Acetoin; Crotonoyl-CoA; 4-Hydroxybutanoic acid; (R)-3-Hydroxybutanoate; (S)-3-Hydroxybutanoyl-CoA; Maleic acid; Butanal; (S)-Acetoin; Propan-2-ol; Vinylacetyl-CoA; Glutaconyl-1-CoA; Butanoylphosphate; 2-Hydroxyglutarate; (R,R)-Butane-2,3-diol; (S,S)-Butane-2,3-diol; 2-Hydroxyglutaryl-CoA; (R)-3-Hydroxybutanoyl-CoA; (R)-3-((R)-3-Hydroxybutanoyloxy)butanoate; (S)-2-Acetolactate; 1-Butanol; Poly-beta-hydroxybutyrate; 3-Butynoate; 3-Butyn-1-al; 3-Butyn-1-ol; 4-Hydroxybutyryl-CoA; Methyl acetate; meso-2,3-Butanediol; Propane; Butane

The pathway described above: Butanoate metabolism - Gloeocapsopsis dulcis
KEGG pathway gdu00650
Class: Metabolism > Carbohydrate metabolism

[Related pathways]
- Glycolysis / Gluconeogenesis; Citrate cycle (TCA cycle); Alanine, aspartate and glutamate metabolism; Arginine and proline metabolism; Pyruvate metabolism; Vitamin B6 metabolism
